A KEGG organism pathway
Organism: Acidilobus sp. 7A (Prokaryotes > Archaea > Thermoproteota > Acidilobus)
Projected from a reference pathway through KEGG orthologs, so not all of it need apply to this organism.

Reactions:
- Acetoacetyl-[acp] <=> (3R)-3-Hydroxybutanoyl-[acyl-carrier protein]. (3R)-3-Hydroxybutanoyl-[acyl-carrier protein] + NADP+ <=> Acetoacetyl-[acp] + NADPH + H+ (R04533, EC 1.1.1.100). Catalysed by 3-oxoacyl-[acyl-carrier protein] reductase: SE86_00740, SE86_07100, SE86_05595, SE86_03810.
- 3-Oxohexanoyl-[acp] <=> (3R)-3-Hydroxyhexanoyl-[acyl-carrier protein]. (3R)-3-Hydroxyhexanoyl-[acyl-carrier protein] + NADP+ <=> 3-Oxohexanoyl-[acp] + NADPH + H+ (R04953, EC 1.1.1.100). Catalysed by 3-oxoacyl-[acyl-carrier protein] reductase: SE86_00740, SE86_07100, SE86_05595, SE86_03810.
- 3-Oxooctanoyl-[acp] <=> (3R)-3-Hydroxyoctanoyl-[acyl-carrier protein]. (3R)-3-Hydroxyoctanoyl-[acyl-carrier protein] + NADP+ <=> 3-Oxooctanoyl-[acp] + NADPH + H+ (R04536, EC 1.1.1.100). Catalysed by 3-oxoacyl-[acyl-carrier protein] reductase: SE86_00740, SE86_07100, SE86_05595, SE86_03810.
- 3-Oxodecanoyl-[acp] <=> (3R)-3-Hydroxydecanoyl-[acyl-carrier protein]. (3R)-3-Hydroxydecanoyl-[acyl-carrier protein] + NADP+ <=> 3-Oxodecanoyl-[acp] + NADPH (R04534, EC 1.1.1.100). Catalysed by 3-oxoacyl-[acyl-carrier protein] reductase: SE86_00740, SE86_07100, SE86_05595, SE86_03810.
- 3-Oxododecanoyl-[acp] <=> (3R)-3-Hydroxydodecanoyl-[acyl-carrier protein]. (3R)-3-Hydroxydodecanoyl-[acyl-carrier protein] + NADP+ <=> 3-Oxododecanoyl-[acp] + NADPH + H+ (R04964, EC 1.1.1.100). Catalysed by 3-oxoacyl-[acyl-carrier protein] reductase: SE86_00740, SE86_07100, SE86_05595, SE86_03810.
- 3-Oxotetradecanoyl-[acp] <=> (3R)-3-Hydroxytetradecanoyl-[acyl-carrier protein]. (3R)-3-Hydroxytetradecanoyl-[acyl-carrier protein] + NADP+ <=> 3-Oxotetradecanoyl-[acp] + NADPH + H+ (R04566, EC 1.1.1.100). Catalysed by 3-oxoacyl-[acyl-carrier protein] reductase: SE86_00740, SE86_07100, SE86_05595, SE86_03810.
- 3-Oxohexadecanoyl-[acp] <=> (3R)-3-Hydroxypalmitoyl-[acyl-carrier protein]. (3R)-3-Hydroxypalmitoyl-[acyl-carrier protein] + NADP+ <=> 3-Oxohexadecanoyl-[acp] + NADPH + H+ (R04543, EC 1.1.1.100). Catalysed by 3-oxoacyl-[acyl-carrier protein] reductase: SE86_00740, SE86_07100, SE86_05595, SE86_03810.
- Hexadecanoic acid => Palmitoyl-CoA. ATP + Hexadecanoic acid + CoA <=> AMP + Palmitoyl-CoA + Diphosphate (R01280, EC 6.2.1.3). Catalysed by long-chain-fatty-acid---CoA ligase: SE86_05310.
- 3-Oxoacyl-[acyl-carrier protein] <=> (3R)-3-Hydroxyacyl-[acyl-carrier protein]. (3R)-3-Hydroxyacyl-[acyl-carrier protein] + NADP+ <=> 3-Oxoacyl-[acyl-carrier protein] + NADPH + H+ (R02767, EC 1.1.1.100). Catalysed by 3-oxoacyl-[acyl-carrier protein] reductase: SE86_00740, SE86_07100, SE86_05595, SE86_03810.
- 3-Oxostearoyl-[acp] <=> (3R)-3-Hydroxyoctadecanoyl-[acyl-carrier protein]. 3-Oxostearoyl-[acp] + NADPH + H+ <=> (3R)-3-Hydroxyoctadecanoyl-[acyl-carrier protein] + NADP+ (R07763, EC 1.1.1.100). Catalysed by 3-oxoacyl-[acyl-carrier protein] reductase: SE86_00740, SE86_07100, SE86_05595, SE86_03810.
- Long-chain fatty acid => Long-chain acyl-CoA. ATP + Long-chain fatty acid + CoA <=> AMP + Diphosphate + Long-chain acyl-CoA (R00390, EC 6.2.1.3). Catalysed by long-chain-fatty-acid---CoA ligase: SE86_05310.

This pathway is Fatty acid biosynthesis - Acidilobus sp. 7A.
KEGG pathway acia00061
Class: Metabolism > Lipid metabolism

Modules complete in this genome:
- beta-Oxidation, acyl-CoA synthesis (M00086)
